Vitamins and Cofactor Biosynthesis in Solitalea canadensis DSM 3403
Subsystem of EMBL GEMs Solitalea canadensis DSM 3403, a genome-scale metabolic model of Solitalea canadensis DSM 3403. It holds 10 reactions and 9 genes.
The model file names no subsystems; reactions are grouped by the subsystem or pathway that their identifiers have in BiGG, VMH, KEGG or MetaCyc, so a group may be only a fragment of its pathway.

- Coenzyme A + H2O -> 2 H+ + Pantetheine 4'-phosphate + Adenosine 3',5'-bisphosphate in the cytosol. Acyl Carrier Protein Synthase (EC 3.6.1.-), encoded by WP_014678866.1.
- Chorismate + H+ + IMP + Phosphoenolpyruvate -> CO2 + 2 Phosphate + Pyruvate + Futalosine in the cytosol. Futalosine synthase, encoded by WP_014680149.1.
- H2O + Futalosine -> Hypoxanthine + De-hypoxanthine futalosine in the cytosol. Futalosine hydrolase (EC 3.2.2.26), encoded by WP_014682369.1.
- 2 S-Adenosyl-L-methionine + 2 Flavodoxin reduced + De-hypoxanthine futalosine -> 2 5'-Deoxyadenosine + 2 Flavodoxin semi oxidized + 2 L-Methionine + Cyclic de-hypoxanthine futalosine in the cytosol. Dehypoxanthinylfutalosine cyclase, encoded by WP_014680151.1 or WP_014680731.1.
- Cyclic de-hypoxanthine futalosine -> 1,4-Dihydroxy-2-naphthoate + D-Glyceraldehyde in the cytosol. 1,4-dihydroxy-6-naphthoate synthase, encoded by WP_014682370.1.
- 4-Amino-5-hydroxymethyl-2-methylpyrimidine + CTP -> 4-Amino-2-methyl-5-phosphomethylpyrimidine + CDP + H+ in the cytosol. Hydroxymethylpyrimidine kinase (CTP), encoded by WP_014682033.1.
- 4-Amino-5-hydroxymethyl-2-methylpyrimidine + UTP -> 4-Amino-2-methyl-5-phosphomethylpyrimidine + H+ + UDP in the cytosol. Hydroxymethylpyrimidine kinase (UTP), encoded by WP_014682033.1.
- 4-Amino-5-hydroxymethyl-2-methylpyrimidine + GTP -> 4-Amino-2-methyl-5-phosphomethylpyrimidine + GDP + H+ in the cytosol. Hydroxymethylpyrimidine kinase (GTP), encoded by WP_014682033.1.
- D-4'-Phosphopantothenate + CTP + L-Cysteine -> N-((R)-4-Phosphopantothenoyl)-L-cysteine + CDP + H+ + Phosphate in the cytosol. Phosphopantothenate-cysteine ligase (EC 6.3.2.5), encoded by WP_014678423.1.
- 3 Flavin adenine dinucleotide oxidized + Protoporphyrinogen IX -> 3 Flavin adenine dinucleotide reduced + Protoporphyrin in the cytosol. Protoporphyrinogen oxidase (anaerobic, FAD), encoded by WP_014681676.1.

Genes: WP_014678866.1, WP_014682370.1, WP_014680151.1, WP_014680731.1, WP_014682369.1, WP_014680149.1, WP_014682033.1, WP_014678423.1, WP_014681676.1